Organism: Setaria italica
Source: MapMan bin assignment (PLAZA 5.0)

Genes assigned to this bin (2):
- Seita.9G200900
- Seita.9G571100

MapMan bin: Coenzyme metabolism > tetrahydrofolate metabolism > folyl-polyglutamate synthetase
Identifier: 7.5.6
Parent bin: Coenzyme metabolism > tetrahydrofolate metabolism
